16S rRNA modification in Candidatus Nitrosarchaeum limnium SFB1

Genome GCA_000204585.1 (Nitrososphaerota); 5 of 16 orthologous groups present.

- RsmA, 16S rRNA A1518 and A1519 N6-dimethyltransferase RsmA/KsgA/DIM1 (COG0030; EC 2.1.1.182): Nlim_1754 (EGG41462.1, 235 aa)
  adenosine(1518)/adenosine(1519) in 16S rRNA + 4 S-adenosyl-L-methionine = N(6)-dimethyladenosine(1518)/N(6)-dimethyladenosine(1519) in 16S rRNA + 4 S-adenosyl-L-homocysteine + 4 H(+)
- Nop10, rRNA maturation protein Nop10 (COG2260): Nlim_2106 (EGG41292.1, 51 aa)
- Tsr3, rRNA processing protein Tsr3, pseudoU aminocarboxypropyltransferase (COG2042; EC 2.5.1.-): Nlim_0177 (EGG42868.1, 165 aa)
- GAR1, rRNA processing protein Gar1 (COG3277): Nlim_0070 (EGG43020.1, 81 aa)
- RlmE, 16S rRNA U1369 methylase RlmE/FtsJ (COG0293): Nlim_1771 (EGG41312.1, 197 aa)
Not found in this genome: RsmB (COG0144), RsmC (COG2813), RsmD (COG0742), RsmE (COG1385), RsmG (COG0357), RmsH (COG0275), RsmI (COG0313), RimM (COG0806), RsuA (COG1187), IMP4 (COG2136), YbeY (COG0319)
